Tetrahydrofolate biosynthesis in Vibrio halioticoli NBRC 102217

Class: Cofactor biosynthesis. Proteins placed by automatic annotation (unreviewed entries).

Sub-pathway: 2-amino-4-hydroxy-6-hydroxymethyl-7,8-dihydropteridine diphosphate from 7,8-dihydroneopterin triphosphate
Step 3 of 4: dihydroneopterin aldolase (EC 4.1.2.25); 7,8-dihydroneopterin epimerase (EC 5.1.99.8). Genes: folB (VHA01S_027_00110, V5HKJ5)
  7,8-dihydroneopterin = 6-hydroxymethyl-7,8-dihydropterin + glycolaldehyde [RHEA:10540]
  7,8-dihydroneopterin = 7,8-dihydromonapterin [RHEA:45328]

Sub-pathway: 7,8-dihydrofolate from 2-amino-4-hydroxy-6-hydroxymethyl-7,8-dihydropteridine diphosphate and 4-aminobenzoate
Step 1 of 2: dihydropteroate synthase (EC 2.5.1.15). Genes: folP (VHA01S_063_00220, V5FH03)
  (7,8-dihydropterin-6-yl)methyl diphosphate + 4-aminobenzoate = 7,8-dihydropteroate + diphosphate [RHEA:19949]
Step 2 of 2: tetrahydrofolate synthase (EC 6.3.2.17); dihydrofolate synthase (EC 6.3.2.12). Genes: folC (VHA01S_004_01560, V5EZY9)
  (6S)-5,6,7,8-tetrahydrofolyl-(gamma-L-Glu)(n) + L-glutamate + ATP = (6S)-5,6,7,8-tetrahydrofolyl-(gamma-L-Glu)(n+1) + ADP + phosphate + H(+) [RHEA:10580]
  7,8-dihydropteroate + L-glutamate + ATP = 7,8-dihydrofolate + ADP + phosphate + H(+) [RHEA:23584]
  10-formyltetrahydrofolyl-(gamma-L-Glu)(n) + L-glutamate + ATP = 10-formyltetrahydrofolyl-(gamma-L-Glu)(n+1) + ADP + phosphate + H(+) [RHEA:51904]
  (6R)-5,10-methylenetetrahydrofolyl-(gamma-L-Glu)(n) + L-glutamate + ATP = (6R)-5,10-methylenetetrahydrofolyl-(gamma-L-Glu)(n+1) + ADP + phosphate + H(+) [RHEA:51912]

Sub-pathway: 5,6,7,8-tetrahydrofolate from 7,8-dihydrofolate
Step 1 of 1: dihydrofolate reductase (EC 1.5.1.3). Genes: folA (VHA01S_003_01840, V5FAF8)
  (6S)-5,6,7,8-tetrahydrofolate + NADP(+) = 7,8-dihydrofolate + NADPH + H(+) [RHEA:15009]

Not placed at a step:
Other members. Genes: VHA01S_027_00120 (V5FIX0), folK (VHA01S_050_00120, V5HN54)
